Carbohydrate metabolism > starch metabolism > biosynthesis > starch synthase activities > granule-bound starch (amylose) synthase
Triticum aestivum, MapMan bin assignment (PLAZA 5.0)

Identifier: 3.2.2.4.6
Parent bin: Carbohydrate metabolism > starch metabolism > biosynthesis > starch synthase activities

Genes assigned to this bin (6):
- LOC100037526 (granule-bound starch synthase 1, chloroplastic/amyloplastic)
- LOC123053932 (granule-bound starch synthase 1b, chloroplastic/amyloplastic)
- LOC123189823 (granule-bound starch synthase 1b, chloroplastic/amyloplastic)
- LOC542837 (granule-bound starch synthase 1b, chloroplastic/amyloplastic)
- LOC543395 (granule-bound starch synthase 1, chloroplastic/amyloplastic-like)
- LOC543484 (granule-bound starch synthase 1, chloroplastic/amyloplastic-like)
